Isoleucine, leucine, valine biosynthesis in Chthonomonas calidirosea T49

Genome GCF_000427095.1 (Other_Bacteria); 9 of 11 orthologous groups present.

- IlvB, Acetolactate synthase large subunit (COG0028; EC 2.2.1.6): CCALI_RS14465 (WP_016484210.1, 605 aa)
  2 pyruvate + H(+) = (2S)-2-acetolactate + CO2
- IlvH, Acetolactate synthase small subunit (COG0440; EC 2.2.1.6): CCALI_RS14475 (WP_016484212.1, 180 aa)
  2 pyruvate + H(+) = (2S)-2-acetolactate + CO2
- IlvC, Ketol-acid reductoisomerase (COG0059; EC 1.1.1.86): CCALI_RS14490 (WP_016484215.1, 364 aa)
  (1) (2R)-2,3-dihydroxy-3-methylbutanoate + NADP(+) = (2S)-2-acetolactate + NADPH + H(+). (2) (2R,3R)-2,3-dihydroxy-3-methylpentanoate + NADP(+) = (S)-2-ethyl-2-hydroxy-3-oxobutanoate + NADPH + H(+)
- IlvD, Dihydroxyacid dehydratase (COG0129; EC 4.2.1.9): CCALI_RS14090 (WP_016484138.1, 565 aa)
  (2R)-2,3-dihydroxy-3-methylbutanoate = 3-methyl-2-oxobutanoate + H2O
- LeuA, Isopropylmalate synthase (COG0119; EC 2.3.3.13): CCALI_RS05020 (WP_016482392.1, 557 aa), CCALI_RS07085 (WP_016482792.1, 315 aa), CCALI_RS14495 (WP_016484216.1, 516 aa)
  3-methyl-2-oxobutanoate + acetyl-CoA + H2O = (2S)-2-isopropylmalate + CoA + H(+)
- LeuC, 3-isopropylmalate dehydratase large subunit (COG0065; EC 4.2.1.33): CCALI_RS13540 (WP_231730005.1, 494 aa)
  (2R,3S)-3-isopropylmalate = (2S)-2-isopropylmalate
- LeuD, 3-isopropylmalate dehydratase small subunit (COG0066; EC 4.2.1.33): CCALI_RS13535 (WP_016484035.1, 212 aa)
  (2R,3S)-3-isopropylmalate = (2S)-2-isopropylmalate
- IlvE, Branched-chain amino acid aminotransferase (COG0115; EC 2.6.1.42): CCALI_RS13175 (WP_016483966.1, 303 aa)
  L-leucine + 2-oxoglutarate = 4-methyl-2-oxopentanoate + L-glutamate
- AspB, Alanine aminotransferase (COG0436; EC 2.6.1.2): CCALI_RS03305 (WP_016482055.1, 397 aa), CCALI_RS04025 (WP_016482198.1, 398 aa), CCALI_RS10140 (WP_016483393.1, 393 aa)
  L-alanine + 2-oxoglutarate = pyruvate + L-glutamate
Not found in this genome: IlvA (COG1171), TyrB (COG1448)
